Organism: Streptomyces ipomoeae 91-03. Proteins placed by automatic annotation (unreviewed entries).

Sub-pathway: CoA from (R)-pantothenate
Step 1 of 5: pantothenate kinase (EC 2.7.1.33). Genes: coaA (STRIP9103_06058, L1L629), coaX (STRIP9103_05683, L1L6W5)
  (R)-pantothenate + ATP = (R)-4'-phosphopantothenate + ADP + H(+) [RHEA:16373]
Step 3 of 5: phosphopantothenoylcysteine decarboxylase (EC 4.1.1.36); phosphopantothenate--cysteine ligase (CTP) (EC 6.3.2.5). Genes: coaBC (STRIP9103_01470, L1KKT3)
  N-[(R)-4-phosphopantothenoyl]-L-cysteine + H(+) = (R)-4'-phosphopantetheine + CO2 [RHEA:16793]
  (R)-4'-phosphopantothenate + L-cysteine + CTP = N-[(R)-4-phosphopantothenoyl]-L-cysteine + CMP + diphosphate + H(+) [RHEA:19397]
Step 4 of 5: pantetheine-phosphate adenylyltransferase (EC 2.7.7.3). Genes: coaD (STRIP9103_07085, L1L051)
  (R)-4'-phosphopantetheine + ATP + H(+) = 3'-dephospho-CoA + diphosphate [RHEA:19801]
Step 5 of 5: dephospho-CoA kinase (EC 2.7.1.24). Genes: coaE (STRIP9103_02168, L1L1R9)
  3'-dephospho-CoA + ATP = ADP + CoA + H(+) [RHEA:18245]

Pathway: coenzyme A biosynthesis (cofactor biosynthesis) in Streptomyces ipomoeae 91-03.
